Organism: Trochodendron aralioides
Source: MapMan bin assignment (PLAZA 5.0)

Genes assigned to this bin (1):
- TAR362G0600

MapMan bin: Lipid metabolism > lipid trafficking > endoplasmic reticulum-plastid lipid transfer > TGD lipid importer complex > ATPase component TGD3
Identifier: 5.8.2.2.3
Parent bin: Lipid metabolism > lipid trafficking > endoplasmic reticulum-plastid lipid transfer > TGD lipid importer complex
